Pathway: Fructose and mannose metabolism - Schistocerca gregaria (desert locust)
KEGG pathway sgre00051
Organism: Schistocerca gregaria (desert locust) (Eukaryotes > Animals > Insects > other Insecta)
Projected from a reference pathway through KEGG orthologs, so not all of it need apply to this organism.
Class: Metabolism > Carbohydrate metabolism

GDP-Man biosynthesis, Man => GDP-Man (module M01015, complete in this genome)
1) D-Mannose => D-Mannose 6-phosphate. ATP + D-Mannose <=> ADP + D-Mannose 6-phosphate (R01326, EC 2.7.1.1). Catalysed by hexokinase: 126267035, 126346878, Hex-A (126365957).
2) D-Mannose 6-phosphate <=> D-Mannose 1-phosphate (R01818, EC 5.4.2.8). Catalysed by phosphomannomutase: 126327196; phosphomannomutase: Pmm2 (126328126).
3) D-Mannose 1-phosphate => GDP-mannose. GTP + D-Mannose 1-phosphate <=> Diphosphate + GDP-mannose (R00885, EC 2.7.7.13). Catalysed by mannose-1-phosphate guanylyltransferase: Gmppb (126266858), Gmppa (126277998), 126315286.

GDP-L-Fuc biosynthesis, GDP-Man => GDP-L-Fuc (module M01016, complete in this genome)
1) GDP-mannose => GDP-4-dehydro-6-deoxy-D-mannose. GDP-mannose <=> GDP-4-dehydro-6-deoxy-D-mannose + H2O (R00888, EC 4.2.1.47). Catalysed by GDPmannose 4,6-dehydratase: Gmd (126344094).
2) GDP-4-dehydro-6-deoxy-D-mannose => GDP-L-fucose. GDP-L-fucose + NADP+ <=> GDP-4-dehydro-6-deoxy-D-mannose + NADPH + H+ (R05692, EC 1.1.1.271). Catalysed by GDP-L-fucose synthase: Gmer (126284939).

Further reactions
* D-Fructose 6-phosphate <=> D-Mannose 6-phosphate. D-Mannose 6-phosphate <=> D-Fructose 6-phosphate (R00772, EC 5.3.1.8). Catalysed by mannose-6-phosphate isomerase: 126267072.
* D-Fructose => D-Fructose 6-phosphate. ATP + D-Fructose <=> ADP + D-Fructose 6-phosphate (R00760, EC 2.7.1.1). Catalysed by hexokinase: 126267035, 126346878, Hex-A.
* D-Fructose 6-phosphate => D-Fructose 1,6-bisphosphate. ATP + D-Fructose 6-phosphate <=> ADP + D-Fructose 1,6-bisphosphate (R00756, EC 2.7.1.11). Catalysed by 6-phosphofructokinase 1: 126267969, Pfk (126345893).
* D-Fructose 1,6-bisphosphate => D-Fructose 6-phosphate. D-Fructose 1,6-bisphosphate + H2O <=> D-Fructose 6-phosphate + Orthophosphate (R00762, EC 3.1.3.11). Catalysed by fructose-1,6-bisphosphatase I: fbp (126281958).
* D-Fructose 1,6-bisphosphate <=> D-Glyceraldehyde 3-phosphate. D-Fructose 1,6-bisphosphate <=> Glycerone phosphate + D-Glyceraldehyde 3-phosphate (R01068, EC 4.1.2.13). Catalysed by fructose-bisphosphate aldolase, class I: 126284898, 126285003, 126315341.
* D-Glyceraldehyde 3-phosphate <=> Glycerone phosphate (R01015, EC 5.3.1.1). Catalysed by triosephosphate isomerase (TIM): 126295224, 126295304, 126313334.
* beta-D-Fructose 2,6-bisphosphate => D-Fructose 6-phosphate. beta-D-Fructose 2,6-bisphosphate + H2O <=> D-Fructose 6-phosphate + Orthophosphate (R00763, EC 3.1.3.46). Catalysed by 6-phosphofructo-2-kinase / fructose-2,6-biphosphatase 1: 126334407; 6-phosphofructo-2-kinase / fructose-2,6-biphosphatase 2: Pfrx (126353945).
* D-Fructose => D-Fructose 1-phosphate. ATP + D-Fructose <=> ADP + D-Fructose 1-phosphate (R00866, EC 2.7.1.3). Catalysed by ketohexokinase: 126354721, 126354722, 126354845, 126355346.
* D-Fructose 1-phosphate <=> Glycerone phosphate + D-Glyceraldehyde (R02568, EC 4.1.2.13). Catalysed by fructose-bisphosphate aldolase, class I: 126284898, 126285003, 126315341.
* D-Sorbitol <=> D-Fructose. D-Sorbitol + NAD+ <=> D-Fructose + NADH + H+ (R00875, EC 1.1.1.14). Catalysed by L-iditol 2-dehydrogenase: 126277929, 126281399, 126281438, 126281974, 126281975, 126304640, 126365946.
* D-Sorbitol <=> alpha-D-Glucose. D-Sorbitol + NADP+ <=> alpha-D-Glucose + NADPH + H+ (R01787, EC 1.1.1.21). Catalysed by aldehyde reductase: 126283956, 126283957, 126283958, 126283959, 126287659, 126319934, 126357545.
* L-Fuconate => 2-Dehydro-3-deoxy-L-fuconate. L-Fuconate <=> 2-Dehydro-3-deoxy-L-fuconate + H2O (R03688, EC 4.2.1.68). Catalysed by L-fuconate dehydratase: 126355949.
* alpha-L-Fucopyranose <=> beta-L-Fucopyranose (R10764, EC 5.1.3.29). Catalysed by L-fucose mutarotase: 126266700.

Modules complete in this genome
* GDP-L-Fuc biosynthesis, GDP-Man => GDP-L-Fuc (M01016)
* GDP-Man biosynthesis, Man => GDP-Man (M01015)
* GDP-Man biosynthesis, Fru-6P => GDP-Man (M01000)
